Regulon: OPUNC07G13630 targets
Species: Oryza punctata
Database: PlantRegMap
Method: promoter scan with the factor's binding motif, no further support

Genes with the motif in their promoter (377):
EPlOPUG00000000121, EPlOPUG00000000308, EPlOPUG00000000636, EPlOPUG00000001450, EPlOPUG00000001541, EPlOPUG00000001595, EPlOPUG00000001652, EPlOPUG00000002057, EPlOPUG00000002650, EPlOPUG00000002746, EPlOPUG00000002894, EPlOPUG00000002938, EPlOPUG00000002966, EPlOPUG00000003016, EPlOPUG00000003163, EPlOPUG00000003630, EPlOPUG00000004283, EPlOPUG00000004394, EPlOPUG00000004395, EPlOPUG00000004423, EPlOPUG00000004556, EPlOPUG00000004598, EPlOPUG00000004599, EPlOPUG00000004645, EPlOPUG00000004646,
EPlOPUG00000004868, EPlOPUG00000005086, OPUNC01G01250, OPUNC01G01470, OPUNC01G01960, OPUNC01G02610, OPUNC01G04190, OPUNC01G05090, OPUNC01G05170, OPUNC01G06730, OPUNC01G07870, OPUNC01G08130, OPUNC01G08180, OPUNC01G09430, OPUNC01G10210, OPUNC01G14050, OPUNC01G14270, OPUNC01G15230, OPUNC01G16620, OPUNC01G16900, OPUNC01G17180, OPUNC01G18960, OPUNC01G19450, OPUNC01G19590, OPUNC01G20420,
OPUNC01G20800, OPUNC01G20970, OPUNC01G21470, OPUNC01G24310, OPUNC01G25610, OPUNC01G26390, OPUNC01G28810, OPUNC01G29190, OPUNC01G31280, OPUNC01G31460, OPUNC01G32230, OPUNC01G32980, OPUNC01G32990, OPUNC01G33410, OPUNC01G33530, OPUNC01G33540, OPUNC01G36280, OPUNC01G36400, OPUNC01G39350, OPUNC01G40510, OPUNC01G42100, OPUNC01G42550, OPUNC02G00880, OPUNC02G01820, OPUNC02G02860,
OPUNC02G03850, OPUNC02G04230, OPUNC02G04390, OPUNC02G04940, OPUNC02G09460, OPUNC02G10500, OPUNC02G10750, OPUNC02G12450, OPUNC02G12630, OPUNC02G13080, OPUNC02G13720, OPUNC02G15970, OPUNC02G16830, OPUNC02G17360, OPUNC02G17460, OPUNC02G17600, OPUNC02G19220, OPUNC02G21070, OPUNC02G21230, OPUNC02G22250, OPUNC02G22600, OPUNC02G23570, OPUNC02G23790, OPUNC02G24610, OPUNC02G25130,
OPUNC02G25830, OPUNC02G26150, OPUNC02G27130, OPUNC02G28450, OPUNC02G28460, OPUNC02G28590, OPUNC02G28810, OPUNC02G29390, OPUNC02G29530, OPUNC02G30000, OPUNC02G30180, OPUNC02G30540, OPUNC02G31290, OPUNC02G31500, OPUNC02G32650, OPUNC02G34380, OPUNC02G34510, OPUNC02G35640, OPUNC03G00300, OPUNC03G01530, OPUNC03G01660, OPUNC03G02240, OPUNC03G02270, OPUNC03G02280, OPUNC03G08100,
OPUNC03G09540, OPUNC03G09560, OPUNC03G10330, OPUNC03G10670, OPUNC03G11940, OPUNC03G12250, OPUNC03G12270, OPUNC03G12970, OPUNC03G13170, OPUNC03G13330, OPUNC03G13390, OPUNC03G13730, OPUNC03G14890, OPUNC03G15450, OPUNC03G16800, OPUNC03G17000, OPUNC03G17040, OPUNC03G17330, OPUNC03G17430, OPUNC03G18040, OPUNC03G18280, OPUNC03G18450, OPUNC03G19090, OPUNC03G20950, OPUNC03G21190,
OPUNC03G21850, OPUNC03G21950, OPUNC03G21960, OPUNC03G25640, OPUNC03G25970, OPUNC03G28250, OPUNC03G31060, OPUNC03G31850, OPUNC03G32040, OPUNC03G32150, OPUNC03G32530, OPUNC03G33240, OPUNC03G33900, OPUNC03G34320, OPUNC03G38220, OPUNC03G38230, OPUNC03G38310, OPUNC03G38820, OPUNC04G02840, OPUNC04G04010, OPUNC04G04950, OPUNC04G05550, OPUNC04G06060, OPUNC04G07230, OPUNC04G07240,
OPUNC04G07290, OPUNC04G09360, OPUNC04G09370, OPUNC04G09660, OPUNC04G12010, OPUNC04G12930, OPUNC04G12960, OPUNC04G13050, OPUNC04G16160, OPUNC04G16370, OPUNC04G16690, OPUNC04G16740, OPUNC04G18430, OPUNC04G22930, OPUNC04G23380, OPUNC04G23710, OPUNC04G24270, OPUNC04G25210, OPUNC04G25730, OPUNC04G26300, OPUNC04G27730, OPUNC04G27760, OPUNC05G01270, OPUNC05G02480, OPUNC05G02750,
OPUNC05G03650, OPUNC05G03820, OPUNC05G06160, OPUNC05G06750, OPUNC05G07280, OPUNC05G07460, OPUNC05G07540, OPUNC05G10470, OPUNC05G11620, OPUNC05G11900, OPUNC05G12490, OPUNC05G13270, OPUNC05G15200, OPUNC05G15260, OPUNC05G16420, OPUNC05G18230, OPUNC05G18500, OPUNC05G19350, OPUNC05G19570, OPUNC05G19680, OPUNC05G20390, OPUNC05G20560, OPUNC05G22700, OPUNC05G23220, OPUNC06G00650,
OPUNC06G00930, OPUNC06G02880, OPUNC06G04110, OPUNC06G06010, OPUNC06G07210, OPUNC06G08190, OPUNC06G10060, OPUNC06G14590, OPUNC06G14660, OPUNC06G15220, OPUNC06G15230, OPUNC06G15460, OPUNC06G16840, OPUNC06G17740, OPUNC06G17910, OPUNC06G18180, OPUNC06G18960, OPUNC06G19170, OPUNC06G19180, OPUNC06G19610, OPUNC06G19980, OPUNC06G20180, OPUNC06G20490, OPUNC06G22070, OPUNC06G22230,
OPUNC06G22780, OPUNC06G22860, OPUNC06G23130, OPUNC06G23370, OPUNC07G02160, OPUNC07G02550, OPUNC07G02860, OPUNC07G05460, OPUNC07G08180, OPUNC07G08220, OPUNC07G08470, OPUNC07G08930, OPUNC07G09010, OPUNC07G10750, OPUNC07G12440, OPUNC07G12600, OPUNC07G15300, OPUNC07G17230, OPUNC07G17410, OPUNC07G17450, OPUNC07G18170, OPUNC07G18470, OPUNC07G18870, OPUNC07G21200, OPUNC07G21350,
OPUNC07G21440, OPUNC07G21470, OPUNC07G23370, OPUNC07G23770, OPUNC07G24630, OPUNC07G24640, OPUNC07G25590, OPUNC08G00040, OPUNC08G00470, OPUNC08G00620, OPUNC08G00830, OPUNC08G02290, OPUNC08G02590, OPUNC08G02630, OPUNC08G04080, OPUNC08G04090, OPUNC08G04290, OPUNC08G09590, OPUNC08G09600, OPUNC08G11920, OPUNC08G12090, OPUNC08G13110, OPUNC08G14980, OPUNC08G15760, OPUNC08G16260,
OPUNC08G17840, OPUNC08G18380, OPUNC08G18490, OPUNC08G18850, OPUNC08G19060, OPUNC08G20520, OPUNC08G20720, OPUNC08G21730, OPUNC09G01400, OPUNC09G02360, OPUNC09G03190, OPUNC09G03900, OPUNC09G07310, OPUNC09G07450, OPUNC09G07610, OPUNC09G08700, OPUNC09G09830, OPUNC09G10810, OPUNC09G11150, OPUNC09G11350, OPUNC09G12380, OPUNC09G15140, OPUNC09G15410, OPUNC09G15740, OPUNC09G16700,
OPUNC09G16710, OPUNC09G16740, OPUNC09G17750, OPUNC09G18610, OPUNC10G00050, OPUNC10G01270, OPUNC10G01890, OPUNC10G02150, OPUNC10G03600, OPUNC10G03650, OPUNC10G05220, OPUNC10G06110, OPUNC10G07250, OPUNC10G07400, OPUNC10G07690, OPUNC10G07700, OPUNC10G09450, OPUNC10G12740, OPUNC10G14590, OPUNC10G14690, OPUNC10G14770, OPUNC10G16380, OPUNC10G17850, OPUNC11G00750, OPUNC11G03240,
OPUNC11G03260, OPUNC11G05990, OPUNC11G06000, OPUNC11G08030, OPUNC11G10320, OPUNC11G11910, OPUNC11G12200, OPUNC11G15700, OPUNC11G16060, OPUNC11G17600, OPUNC11G18690, OPUNC11G18700, OPUNC11G18750, OPUNC11G19420, OPUNC12G01420, OPUNC12G01460, OPUNC12G06190, OPUNC12G06290, OPUNC12G06390, OPUNC12G08450, OPUNC12G13120, OPUNC12G15540, OPUNC12G16240, OPUNC12G17100, OPUNC12G17620,
OPUNC12G18460, RBCS
